Organism: Vannielia litorea. Proteins placed by automatic annotation (unreviewed entries).

Member: enoyl-[acyl-carrier-protein] reductase (NADH) (EC 1.3.1.9). Genes: SAMN05444002_1201 (A0A1N6EY57), SAMN05444002_2609 (A0A1N6GM60)
  a 2,3-saturated acyl-[ACP] + NAD(+) = a (2E)-enoyl-[ACP] + NADH + H(+) [RHEA:10240]
Member: beta-ketoacyl-[acyl-carrier-protein] synthase III (EC 2.3.1.180). Genes: fabH (SAMN05444002_1521, A0A1N6FAT8)
  malonyl-[ACP] + acetyl-CoA + H(+) = 3-oxobutanoyl-[ACP] + CO2 + CoA [RHEA:12080]
Member: 3-hydroxyacyl-[acyl-carrier-protein] dehydratase (EC 4.2.1.59). Genes: SAMN05444002_2607 (A0A1N6GM19)
  a (3R)-hydroxyacyl-[ACP] = a (2E)-enoyl-[ACP] + H2O [RHEA:13097]
Member: 3-oxoacyl-[acyl-carrier-protein] reductase (EC 1.1.1.100). Genes: SAMN05444002_1279 (A0A1N6F187)
  a (3R)-hydroxyacyl-[ACP] + NADP(+) = a 3-oxoacyl-[ACP] + NADPH + H(+) [RHEA:17397]
Member: beta-ketoacyl-[acyl-carrier-protein] synthase I (EC 2.3.1.41); beta-ketoacyl-[acyl-carrier-protein] synthase II (EC 2.3.1.179). Genes: SAMN05444002_1281 (A0A1N6F180)
  a fatty acyl-[ACP] + malonyl-[ACP] + H(+) = a 3-oxoacyl-[ACP] + holo-[ACP] + CO2 [RHEA:22836]
  (9Z)-hexadecenoyl-[ACP] + malonyl-[ACP] + H(+) = 3-oxo-(11Z)-octadecenoyl-[ACP] + holo-[ACP] + CO2 [RHEA:55040]
Other members. Genes: acpP (SAMN05444002_1280, A0A1N6F156), SAMN05444002_2219 (A0A1N6G5E8)

Pathway: fatty acid biosynthesis (lipid metabolism) in Vannielia litorea.
